# Redox homeostasis > ascorbate-based redox regulation > monodehydroascorbate reductase (MDAR)

Organism: Calamus simplicifolius
Source: MapMan bin assignment (PLAZA 5.0)

Genes assigned to this bin (5):
CALSI_Maker00019185, CALSI_Maker00018494, CALSI_Maker00011691, CALSI_Maker00002965, CALSI_Maker00044885

Identifier: 10.5.2
Parent bin: Redox homeostasis > ascorbate-based redox regulation
